One subsystem of AGORA2 Enterococcus raffinosus ATCC 49464, a genome-scale metabolic model of Enterococcus raffinosus ATCC 49464, version 2.01: 4 reactions and 1 gene.

1. Glycochenodeoxycholate hydrolysis by bile salt hydrolase (EC 3.5.1.24)
   glycochenodeoxycholate + H2O => chenodeoxycholate + Glycine + H+  (extracellular space)
   Genes: 1158602.4.1720_18.peg

2. Glycocholate hydrolysis by bile salt hydrolase (EC 3.5.1.24)
   glycocholate + H2O => Cholate + Glycine + H+  (extracellular space)
   Genes: 1158602.4.1720_18.peg

3. Taurochenodeoxycholate hydrolysis by bile salt hydrolase (EC 3.5.1.24, EC 3.5.1.74)
   H2O + taurochenodeoxycholate => chenodeoxycholate + H+ + Taurine  (extracellular space)
   Genes: 1158602.4.1720_18.peg

4. Taurocholate hydrolysis by bile salt hydrolase (EC 3.5.1.24)
   H2O + taurocholate => Cholate + H+ + Taurine  (extracellular space)
   Genes: 1158602.4.1720_18.peg

Subsystem: Bile acid metabolism